One subsystem of EMBL GEMs Propionispira raffinosivorans DSM 20765, a genome-scale metabolic model of Propionispira raffinosivorans DSM 20765: 82 reactions and 2 genes.
The model file names no subsystems; reactions are grouped by the subsystem or pathway that their identifiers have in BiGG, VMH, KEGG or MetaCyc, so a group may be only a fragment of its pathway.

1. (R)-Propane-1,2-diol transport via diffusion (extracellular to periplasm)
   (R)-Propane-1,2-diol [extracellular space] ⇌ (R)-Propane-1,2-diol [periplasm]

2. 5-Dehydro-D-gluconate transport via diffusion (extracellular to periplasm)
   5-Dehydro-D-gluconate [extracellular space] ⇌ 5-Dehydro-D-gluconate [periplasm]

3. Acetoacetate transport via diffusion (extracellular to periplasm)
   Acetoacetate [extracellular space] ⇌ Acetoacetate [periplasm]

4. O-Acetyl-L-serine transport via diffusion (extracellular to periplasm)
   O-Acetyl-L-serine [extracellular space] ⇌ O-Acetyl-L-serine [periplasm]

5. Acetate transport via diffusion (extracellular to periplasm)
   Acetate [extracellular space] ⇌ Acetate [periplasm]
   Genes: WP_019553463.1

6. Adenine transport via diffusion (extracellular to periplasm)
   Adenine [extracellular space] ⇌ Adenine [periplasm]

7. D-alanyl-D-alanine (DalaDala) transport via diffusion (extracellular to periplasm)
   D-Alanyl-D-alanine [extracellular space] ⇌ D-Alanyl-D-alanine [periplasm]

8. L-ascorbate transport via diffusion (extracellular to periplasm)
   L-Ascorbate [extracellular space] ⇌ L-Ascorbate [periplasm]

9. L-asparagine transport via diffusion (extracellular to periplasm)
   L-Asparagine [extracellular space] ⇌ L-Asparagine [periplasm]

10. Arsenite transport via diffusion (extracellular to periplasm)
   Arsenite [extracellular space] ⇌ Arsenite [periplasm]

11. Butyrate transport via diffusion (extracellular to periplasm)
   Butyrate (n-C4:0) [extracellular space] ⇌ Butyrate (n-C4:0) [periplasm]
   Genes: WP_019553463.1

12. Calcium (Ca+2) transport via diffusion (extracellular to periplasm), EC 3.6.3.8
   Calcium [extracellular space] ⇌ Calcium [periplasm]
   Genes: WP_019553463.1

13. Cadmium (Cd+2) transport via diffusion (extracellular to periplasm)
   Cadmium [extracellular space] ⇌ Cadmium [periplasm]
   Genes: WP_019553463.1

14. Citrate transport via diffusion (extracellular to periplasm)
   Citrate [extracellular space] ⇌ Citrate [periplasm]

15. Chloride (Cl-1) transport via diffusion (extracellular to periplasm)
   Chloride [extracellular space] ⇌ Chloride [periplasm]
   Genes: WP_019553463.1

16. CO2 transport via diffusion (extracellular to periplasm)
   CO2 [extracellular space] ⇌ CO2 [periplasm]
   Genes: WP_019553463.1

17. Cobalt (Co+2) transport via diffusion (extracellular to periplasm)
   Co2+ [extracellular space] ⇌ Co2+ [periplasm]
   Genes: WP_019553463.1

18. Copper (Cu+2) transport via diffusion (extracellular to periplasm)
   Cu2+ [extracellular space] ⇌ Cu2+ [periplasm]
   Genes: WP_019553463.1

19. Copper (Cu+1) transport via diffusion (extracellular to periplasm)
   Cu+ [extracellular space] ⇌ Cu+ [periplasm]
   Genes: WP_019553463.1

20. D-arabinose transport via diffusion (extracellular to periplasm)
   D Arabinose [extracellular space] ⇌ D Arabinose [periplasm]
   Genes: WP_019552457.1

21. 2-dehydro-3-deoxy-D-gluconate transport via diffusion (extracellular to periplasm)
   2-Dehydro-3-deoxy-D-gluconate [extracellular space] ⇌ 2-Dehydro-3-deoxy-D-gluconate [periplasm]

22. Deoxyribose transport via diffusion extracellular to periplasm
   Deoxyribose [extracellular space] ⇌ Deoxyribose [periplasm]

23. Ethanol transport via diffusion (extracellular to periplasm)
   Ethanol [extracellular space] ⇌ Ethanol [periplasm]
   Genes: WP_019553463.1

24. Iron (II) transport via diffusion (extracellular to periplasm)
   Fe2+ [extracellular space] ⇌ Fe2+ [periplasm]
   Genes: WP_019553463.1

25. Iron (III) transport via diffusion (extracellular to periplasm)
   Fe3+ [extracellular space] ⇌ Fe3+ [periplasm]
   Genes: WP_019553463.1

26. Formate transport via diffusion (extracellular to periplasm)
   Formate [extracellular space] ⇌ Formate [periplasm]
   Genes: WP_019553463.1

27. L-fucose transport via diffusion (extracellular to periplasm)
   L-Fucose [extracellular space] ⇌ L-Fucose [periplasm]

28. Fumarate transport via diffusion (extracellular to periplasm)
   Fumarate [extracellular space] ⇌ Fumarate [periplasm]

29. D-galactonate transport via diffusion (extracellular to periplasm)
   D-Galactonate [extracellular space] ⇌ D-Galactonate [periplasm]

30. D-galactarte transport via diffusion (extracellular to periplasm)
   D-Galactarate [extracellular space] ⇌ D-Galactarate [periplasm]

31. D-glucarate transport via diffusion (extracellular to periplasm)
   D-Glucarate [extracellular space] ⇌ D-Glucarate [periplasm]

32. D-glucuronat transport via diffusion (extracellular to periplasm)
   D-Glucuronate [extracellular space] ⇌ D-Glucuronate [periplasm]
   Genes: WP_019553463.1

33. L-glutamine transport via diffusion (extracellular to periplasm)
   L-Glutamine [extracellular space] ⇌ L-Glutamine [periplasm]

34. D-glycerate transport via diffusion (extracellular to periplasm)
   (R)-Glycerate [extracellular space] ⇌ (R)-Glycerate [periplasm]

35. Glycerol transport via diffusion (extracellular to periplasm)
   Glycerol [extracellular space] ⇌ Glycerol [periplasm]
   Genes: WP_019553463.1

36. H2O transport via diffusion (extracellular to periplasm)
   H2O [extracellular space] ⇌ H2O [periplasm]
   Genes: WP_019553463.1 (can also be spontaneous)

37. Hydrogen transport via diffusion (extracellular to periplasm)
   H2 [extracellular space] ⇌ H2 [periplasm]
   Genes: WP_019553463.1

38. Proton transport via diffusion (extracellular to periplasm)
   H+ [extracellular space] ⇌ H+ [periplasm]
   Genes: WP_019553463.1

39. Hexanoate transport via diffusion (extracellular to periplasm)
   Hexanoate (n-C6:0) [extracellular space] ⇌ Hexanoate (n-C6:0) [periplasm]

40. Hypoxanthine transport via diffusion (extracellular to periplasm)
   Hypoxanthine [extracellular space] ⇌ Hypoxanthine [periplasm]
   Genes: WP_019553463.1

41. L-idonate transport via diffusion (extracellular to periplasm)
   L-Idonate [extracellular space] ⇌ L-Idonate [periplasm]

42. L-isoleucine transport via diffusion (extracellular to periplasm)
   L-Isoleucine [extracellular space] ⇌ L-Isoleucine [periplasm]
   Genes: WP_019553463.1

43. Potassium transport via diffusion (extracellular to periplasm)
   Potassium [extracellular space] ⇌ Potassium [periplasm]
   Genes: WP_019553463.1

44. L-alanyl-D-glutamate transport via diffusion (extracellular to periplasm)
   L-alanine-D-glutamate [extracellular space] ⇌ L-alanine-D-glutamate [periplasm]

45. L-alanyl-L-glutamate transport via diffusion (extracellular to periplasm)
   L-alanine-L-glutamate [extracellular space] ⇌ L-alanine-L-glutamate [periplasm]

46. L-leucine transport via diffusion (extracellular to periplasm)
   L-Leucine [extracellular space] ⇌ L-Leucine [periplasm]
   Genes: WP_019553463.1

47. L-lysine transport via diffusion (extracellular to periplasm)
   L-Lysine [extracellular space] ⇌ L-Lysine [periplasm]
   Genes: WP_019553463.1

48. L-Lyxose transport via diffusion (extracellular to periplasm)
   L-Lyxose [extracellular space] ⇌ L-Lyxose [periplasm]

49. D-Malate transport via diffusion (extracellular to periplasm)
   D-Malate [extracellular space] ⇌ D-Malate [periplasm]

50. Methanol transport via diffusion (extracellular to periplasm)
   Methanol [extracellular space] ⇌ Methanol [periplasm]
   Genes: WP_019553463.1

51. Magnesium (Mg+2) transport via diffusion (extracellular to periplasm)
   Magnesium [extracellular space] ⇌ Magnesium [periplasm]
   Genes: WP_019553463.1

52. Manganese (Mn+2) transport via diffusion (extracellular to periplasm)
   Mn2+ [extracellular space] ⇌ Mn2+ [periplasm]
   Genes: WP_019553463.1

53. Molybdate transport via diffusion (extracellular to periplasm)
   Molybdate [extracellular space] ⇌ Molybdate [periplasm]
   Genes: WP_019553463.1

54. Methanesulfonate transport via diffusion (extracellular to periplasm)
   Methanesulfonate [extracellular space] ⇌ Methanesulfonate [periplasm]
   Genes: WP_019553463.1

55. Sodium transport via diffusion (extracellular to periplasm)
   Sodium [extracellular space] ⇌ Sodium [periplasm]
   Genes: WP_019553463.1

56. Ammonia transport via diffusion (extracellular to periplasm)
   Ammonium [extracellular space] ⇌ Ammonium [periplasm]
   Genes: WP_019553463.1 (can also be spontaneous)

57. Nickel transport via diffusion (extracellular to periplasm)
   Nickel [extracellular space] ⇌ Nickel [periplasm]
   Genes: WP_019553463.1

58. Nitrite transport via diffusion (extracellular to periplasm)
   Nitrite [extracellular space] ⇌ Nitrite [periplasm]
   Genes: WP_019553463.1

59. Nitrate transport via diffusion (extracellular to periplasm)
   Nitrate [extracellular space] ⇌ Nitrate [periplasm]
   Genes: WP_019553463.1

60. Oxaloacetate transport via diffusion extracellular to periplasm, EC 5.3.2.2
   Oxaloacetate [extracellular space] ⇌ Oxaloacetate [periplasm]

61. Orotate transport via diffusion (extracellular to periplasm)
   Orotate [extracellular space] ⇌ Orotate [periplasm]

62. L-phenylalanine transport via diffusion (extracellular to periplasm)
   L-Phenylalanine [extracellular space] ⇌ L-Phenylalanine [periplasm]

63. Phosphate transport via diffusion (extracellular to periplasm)
   Phosphate [extracellular space] ⇌ Phosphate [periplasm]
   Genes: WP_019553463.1

64. Propionate transport via diffusion
   Propionate (n-C3:0) [extracellular space] ⇌ Propionate (n-C3:0) [periplasm]
   Genes: WP_019553463.1

65. Putrescine transport via diffusion (extracellular to periplasm)
   Putrescine [extracellular space] ⇌ Putrescine [periplasm]

66. Pyruvate transport via diffusion (extracellular to periplasm)
   Pyruvate [extracellular space] ⇌ Pyruvate [periplasm]
   Genes: WP_019553463.1

67. Raffinose transport transport via diffusion extracellular to periplasm
   Raffinose [extracellular space] ⇌ Raffinose [periplasm]
   Genes: WP_019552457.1

68. Ribose transport via diffusion (extracellular to periplasm)
   D-Ribose [extracellular space] ⇌ D-Ribose [periplasm]

69. Salicin transport transport via diffusion extracellular to periplasm
   Salicin [extracellular space] ⇌ Salicin [periplasm]
   Genes: WP_019552457.1

70. Sulfite transport via diffusion (extracellular to periplasm)
   Sulfite [extracellular space] ⇌ Sulfite [periplasm]
   Genes: WP_019553463.1

71. Sulfate transport via diffusion (extracellular to periplasm)
   Sulfate [extracellular space] ⇌ Sulfate [periplasm]
   Genes: WP_019553463.1

72. Succinate transport via diffusion (extracellular to periplasm)
   Succinate [extracellular space] ⇌ Succinate [periplasm]

73. Sucrose transport transport via diffusion (extracellular to periplasm)
   Sucrose [extracellular space] ⇌ Sucrose [periplasm]

74. Tartrate transport via diffusion (extracellular to periplasm)
   L-tartrate [extracellular space] ⇌ L-tartrate [periplasm]

75. Taurine transport via diffusion (extracellular to periplasm)
   Taurine [extracellular space] ⇌ Taurine [periplasm]
   Genes: WP_019553463.1

76. L-tryptophan transport via diffusion (extracellular to periplasm)
   L-Tryptophan [extracellular space] ⇌ L-Tryptophan [periplasm]

77. Thiosulfate transport via diffusion (extracellular to periplasm)
   Thiosulfate [extracellular space] ⇌ Thiosulfate [periplasm]
   Genes: WP_019553463.1

78. UDP-N-acetyl-D-glucosamine transport via diffusion (extracellular to periplasm)
   UDP-N-acetyl-D-glucosamine [extracellular space] ⇌ UDP-N-acetyl-D-glucosamine [periplasm]

79. Uracil transport via diffusion (extracellular to periplasm)
   Uracil [extracellular space] ⇌ Uracil [periplasm]

80. L-valine transport via diffusion (extracellular to periplasm)
   L-Valine [extracellular space] ⇌ L-Valine [periplasm]
   Genes: WP_019553463.1

81. D-xylose transport via diffusion (extracellular to periplasm)
   D-Xylose [extracellular space] ⇌ D-Xylose [periplasm]

82. Zinc (Zn+2) transport via diffusion (extracellular to periplasm)
   Zinc [extracellular space] ⇌ Zinc [periplasm]
   Genes: WP_019553463.1

Subsystem: Transport, Outer Membrane Porin